Organism: Glycine max
Source: MapMan bin assignment (PLAZA 5.0)

Genes assigned to this bin (3):
- DIM1 (DIM 1-like protein)
- LOC100780423 (thioredoxin-like protein YLS8)
- LOC100792141 (thioredoxin-like protein YLS8)

MapMan bin: RNA processing > pre-mRNA splicing > U2-type-intron-specific major spliceosome > U5 small nuclear ribonucleoprotein particle (snRNP) > protein factor (U5-15kDa/YLS8)
Identifier: 16.2.1.4.1
Parent bin: RNA processing > pre-mRNA splicing > U2-type-intron-specific major spliceosome > U5 small nuclear ribonucleoprotein particle (snRNP)
